# Chromatin organisation > nucleosome remodeling > ISWI chromatin remodeling complexes > ISWI-CDM complex > component DDP

Organism: Lolium perenne
Source: MapMan bin assignment (PLAZA 5.0)

Genes assigned to this bin (3):
- V3.Lp_chr2_0G2364
- V3.Lp_chr4_0G13152
- V3.Lp_chr5_0G7862

Identifier: 12.4.2.2.1
Parent bin: Chromatin organisation > nucleosome remodeling > ISWI chromatin remodeling complexes > ISWI-CDM complex
